One subsystem of Gut microbiome atlas model msp_0767, a genome-scale metabolic model of unclassified Tyzzerella (metagenomic species pangenome msp_0767): 9 reactions.
The model file names no subsystems; reactions are grouped by the subsystem or pathway that their identifiers have in BiGG, VMH, KEGG or MetaCyc, so a group may be only a fragment of its pathway.

1. acetaldehyde:NAD+ oxidoreductase (CoA-acetylating), EC 1.2.1.10
   NAD + CoA + Acetaldehyde → NADH + Acetyl-CoA + H+  (cytosol)

2. L-Phenylalanine:2-oxoglutarate aminotransferase, EC 2.6.1.1, 2.6.1.1, 2.6.1.9, 2.6.1.5, 2.6.1.57, 2.6.1.58, 2.6.1.9
   2-Oxoglutarate + L-Phenylalanine ⇌ L-Glutamate + Phenylpyruvate  (cytosol)

3. N-Benzoylglycine amidohydrolase, EC 3.5.1.32
   H2O + Hippurate ⇌ Glycine + Benzoate  (cytosol)

4. S-Adenosyl-L-methionine:caffeoyl-CoA 3-O-methyltransferase, EC 2.1.1.104
   S-Adenosyl-L-methionine + Caffeoyl-CoA → S-Adenosyl-homocysteine + H+ + Feruloyl-CoA  (cytosol)

5. Phenylpropanoate:NAD+ delta2-oxidoreductase, EC 1.3.1.31
   NADH + H+ + (E)-Cinnamate → NAD + Phenylpropanoate  (cytosol)

6. Phenylglyoxylate:NAD+ oxidoreductase, EC 1.2.1.58
   NAD + CoA + Benzoylformate → NADH + CO2 + Benzoyl-CoA  (cytosol)

7. Phenylacetaldehyde:NAD+ oxidoreductase, EC 1.2.1.39, 1.2.1.5
   NADH + H+ + PACT → H2O + NAD + alpha-Tolualdehyde  (cytosol)

8. Aldehyde:NADP+ oxidoreductase, EC 1.2.1.5
   NADPH + H+ + PACT → H2O + NADP + alpha-Tolualdehyde  (cytosol)

9. Phenylacetate:CoA ligase, EC 6.2.1.30
   ATP + CoA + PACT → PPi + AMP + Phenylacetyl-CoA  (cytosol)

Subsystem: Phenylalanine metabolism